L-lysine biosynthesis via DAP pathway in Desulforamulus profundi

Class: Amino-acid biosynthesis. Proteins placed by automatic annotation (unreviewed entries).

Sub-pathway: (S)-tetrahydrodipicolinate from L-aspartate
Step 1 of 4: aspartate kinase (EC 2.7.2.4). Genes: P378_09925 (A0A2C6MB74), P378_15935 (A0A2C6MDJ1)
  L-aspartate + ATP = 4-phospho-L-aspartate + ADP [RHEA:23776]
Step 2 of 4: aspartate-semialdehyde dehydrogenase (EC 1.2.1.11). Genes: asd (P378_09930, A0A2C6LIW2)
  L-aspartate 4-semialdehyde + phosphate + NADP(+) = 4-phospho-L-aspartate + NADPH + H(+) [RHEA:24284]

Sub-pathway: L-lysine from DL-2,6-diaminopimelate
Step 1 of 1: diaminopimelate decarboxylase (EC 4.1.1.20). Genes: lysA (P378_16155, A0A2C6MDM1)
  meso-2,6-diaminopimelate + H(+) = L-lysine + CO2 [RHEA:15101]
